N-Glycan biosynthesis in Entamoeba dispar (strain ATCC PRA-260 / SAW760)
Subsystem of Path2Models BMID000000140639, a genome-scale metabolic model of Entamoeba dispar (strain ATCC PRA-260 / SAW760). It holds 14 reactions and 14 genes.
The model assigns no subsystems; reactions are grouped by the KEGG pathway of their KEGG reaction, so a group may be only a fragment of its pathway. Arrows are two-way because the pipeline did not curate directions.

reaction | equation | compartment | EC | gene rule | PMID
MNXR35549_i: Dolichyl-diphosphate phosphohydrolase | H2O + Dolichyl diphosphate <-> 2 H(+) + Dolichyl phosphate + phosphate | intracellular | 3.6.1.43 | EDI_093290 | -
MNXR59218_i: GDPmannose:dolichyl-phosphate O-beta-D-mannosyltransferase | H(+) + GDP-alpha-D-mannose + Dolichyl phosphate <-> Dolichyl phosphate D-mannose + GDP(2-) | intracellular | 2.4.1.83 | EDI_051880 | -
MNXR60021_i: glycosyl transferase family 1 protein | GDP-alpha-D-mannose + MNXM9326 <-> GDP(2-) + (alpha-D-Mannosyl)4-beta-D-mannosyl-diacetylchitobiosyldiphosphodolichol | intracellular | 2.4.1.131 | EDI_146090 | -
MNXR59757_i: GDPmannose:glycolipid 1,3-alpha-D-mannosyltransferase | GDP(2-) + alpha-D-Mannosyl-beta-D-mannosyl-diacetylchitobiosyldiphosphodolichol <-> beta-D-Mannosyldiacetylchitobiosyldiphosphodolichol + GDP-alpha-D-mannose | intracellular | 2.4.1.132 | EDI_074330 | -
MNXR59659_i: GDPmannose:chitobiosyldiphosphodolichol beta-D-mannosyltransferase | GDP(2-) + beta-D-Mannosyldiacetylchitobiosyldiphosphodolichol <-> N,N'-Diacetylchitobiosyldiphosphodolichol + GDP-alpha-D-mannose | intracellular | 2.4.1.142 | EDI_136480 | -
MNXR59657_i: UDP-N-acetyl-D-glucosamine:N-acetyl-D-glucosaminyl diphosphodolichol N-acetyl-D-glucosaminyltransferase | H(+) + UDP + N,N'-Diacetylchitobiosyldiphosphodolichol <-> UDP-N-acetyl-alpha-D-glucosamine(2-) + N-Acetyl-D-glucosaminyldiphosphodolichol | intracellular | 2.4.1.141 | EDI_167510 | -
MNXR35552_i: UDP-N-acetyl-D-glucosamine:dolichyl-phosphate N-acetyl-D-glucosamine phosphotransferase | UDP-N-acetyl-alpha-D-glucosamine(2-) + Dolichyl phosphate <-> UMP(2-) + N-Acetyl-D-glucosaminyldiphosphodolichol | intracellular | 2.7.8.15 | EDI_044380 | -
MNXR60020_i: GDP-mannose:glycolipid 1,2-alpha-D-mannosyltransferase | GDP-alpha-D-mannose + MNXM9296 <-> GDP(2-) + MNXM9326 | intracellular | 2.4.1.131 | EDI_146090 | -
MNXR60052_i: GDP-D-mannose:D-Man-alpha-(1->3)-D-Man-beta-(1->4)-D-GlcNAc-beta-(1->4)-D-GlcNAc-diphosphodolichol alpha-6-mannosyltransferase | GDP(2-) + MNXM9296 <-> alpha-D-Mannosyl-beta-D-mannosyl-diacetylchitobiosyldiphosphodolichol + GDP-alpha-D-mannose | intracellular | 2.4.1.257 | EDI_074330 | -
MNXR59219_i: CTP:dolichol O-phosphotransferase | 2 H(+) + CDP + Dolichyl phosphate <-> CTP(3-) + Dolichol | intracellular | 2.7.1.108 | EDI_167810 | -
MNXR59214_i: dolichyl-phosphate phosphohydrolase | H2O + Dolichyl phosphate <-> phosphate + Dolichol | intracellular | 3.1.3.51 | EDI_167810 | -
MNXR16404_i | H2O + MNXM9298 <-> D-glucopyranose + MNXM9295 | intracellular | 3.2.1.84 | EDI_137800 | -
MNXR16405_i | H2O + MNXM9295 <-> D-glucopyranose + MNXM6479 | intracellular | 3.2.1.84 | EDI_137800 | -
MNXR36248_i: R05976_c | Dolichyl diphosphate + MNXM9288 <-> Protein asparagine + MNXM9308 | intracellular | 2.4.99.18 | EDI_227620 or EDI_332460 or EDI_049470 or EDI_229830 or EDI_278130 | -

Genes: EDI_167510, EDI_093290, EDI_137800, EDI_146090, EDI_227620, EDI_332460, EDI_049470, EDI_229830, EDI_278130, EDI_074330, EDI_136480, EDI_051880, EDI_044380, EDI_167810